AGORA2 Streptococcus pneumoniae 70585, a genome-scale metabolic model of Streptococcus pneumoniae 70585: subsystems with one or two reactions

Benzoate degradation
1. 4-oxalocrotonate tautomerase (2HMCOXT), EC 5.3.2.6
   2-Hydroxymuconate <-> 4-Oxalocrotonate  (cytosol)
   Genes: SP70585_RS05265

Butanoate metabolism
1. acetolactate decarboxylase (ACLDC), EC 4.1.1.5
   (S)-2-Acetolactate + H+ -> (R)-Acetoin + CO2  (cytosol)
   Genes: SP70585_RS07090
2. acetoin dehydrogenase complex (ACTNDH), EC 2.3.1.190
   (R)-Acetoin + CoA + NAD+ <-> Acetaldehyde + Acetyl-CoA + H+ + NADH  (cytosol)
   Genes: SP70585_RS06045 and SP70585_RS06060 and SP70585_RS06050 and SP70585_RS06055

Fatty acid oxidation
1. Acetyl Coenzyme A Acp Transacylase (ACOATA), EC 2.3.1.38
   acyl carrier protein + Acetyl-CoA <-> Acetyl-ACP + CoA  (cytosol)
   Genes: SP70585_RS02405 and SP70585_RS02430
2. Malonyl Coenzyme A-Acp Transacylase (MCOATA), EC 2.3.1.85
   acyl carrier protein + Malonyl-CoA <-> CoA + Malonyl-[acyl-carrier protein]  (cytosol)
   Genes: SP70585_RS02420

Ascorbate and aldarate metabolism
1. L-ascorbate 6-phosphate lactonase (ASCBPL), EC 3.1.1.-
   L-ascorbate-6-phosphate + H2O -> 3-keto-L-gulonate-6-phosphate + H+  (cytosol)
   Genes: SP70585_RS10520

Biotin metabolism
1. biotin-carboxyl-carrier-protein:carbon-dioxide ligase (ADP-forming) (BTNCLi)
   Holocarboxylase (biotin covalent bound to Lys residue of apoC) + ATP + Bicarbonate -> ADP + Carboxybiotin-carboxyl-carrier protein + H+ + phosphate  (cytosol)
   Genes: SP70585_RS09730 and SP70585_RS02435 and unknown gene and SP70585_RS02445

Citric acid cycle
1. fumarate reductase (FRD2), EC 1.3.99.1
   Fumarate + Menaquinol 8 -> Menaquinone 8 + Succinate  (cytosol)
2. fumarate reductase (FRD3), EC 1.3.99.1
   2-Demethylmenaquinol 8 + Fumarate -> 2-Demethylmenaquinone 8 + Succinate  (cytosol)

Lipopolysaccharide biosynthesis
1. Glucosyltransferase IV, reversible (GLCTR4r), EC 2.4.1.-
   phosphate + Sucrose <-> D-Fructose + D-Glucose 1-phosphate  (cytosol)
   Genes: SP70585_RS09695

tRNA Charging
1. glutamyl-tRNA reductase (GLUTRR), EC 1.2.1.70
   L-Glutamyl-tRNA(Glu) + H+ + NADPH -> L-Glutamate 1-semialdehyde + NADP+ + tRNA (Glu)  (cytosol)
2. Glutamyl-tRNA synthetase (GLUTRS), EC 6.1.1.17
   ATP + L-glutamate + tRNA (Glu) -> AMP + L-Glutamyl-tRNA(Glu) + Diphosphate  (cytosol)
   Genes: SP70585_RS10800

Miscellaneous
1. Carboxylic Acid Dissociation (H2CO3D), EC 4.2.1.1
   CO2 + H2O <-> H+ + Bicarbonate  (cytosol)
   Genes: SP70585_RS00420

Biosynthesis of siderophore group nonribosomal peptides
1. isochorismatase (ICHORT), EC 3.3.2.1
   H2O + Isochorismate -> 2,3-Dihydro-2,3-dihydroxybenzoate + Pyruvate  (cytosol)
   Genes: SP70585_RS08860

Glyoxylate and dicarboxylate metabolism
1. Phosphoglycolate Phosphatase (PGLYCP), EC 3.1.3.18
   2-phosphonatoglycolate(3-) + H2O -> glycolate + phosphate  (cytosol)
   Genes: SP70585_RS00810

Oxidative phosphorylation
1. Inorganic Diphosphatase (PPA), EC 3.6.1.1
   H2O + Diphosphate -> H+ + 2 phosphate  (cytosol)
   Genes: SP70585_RS07785

Lipoate metabolism
1. RE1944 (RE1944C), EC 2.3.1.65
   ATP + Lipoate <-> lipoyl-AMP(1-) + Diphosphate  (cytosol)
   Genes: SP70585_RS06040

ROS detoxification
1. Superoxide Dismutase (SPODM), EC 1.15.1.1
   2 H+ + 2 superoxide -> Hydrogen peroxide + O2  (cytosol)
   Genes: SP70585_RS03985
2. hydrogen peroxide reductase (thioredoxin) (THIORDXi), EC 1.11.1.7
   Hydrogen peroxide + Reduced thioredoxin -> 2 H2O + Oxidized thioredoxin  (cytosol)
   Genes: SP70585_RS09040

Others
1. Peptide-methionine thioredoxin-disulfide S-oxidoreductase (TRDOXOX)
   H2O + Peptide-L-methionine + Oxidized thioredoxin <-> Peptide-L-methionine (R)-S-oxide + Reduced thioredoxin  (cytosol)
   Genes: SP70585_RS06925 or SP70585_RS03525

Sulfur metabolism
1. Thioredoxin reductase (EC 1.8.1.9) (TRDRr)
   H+ + NADPH + Oxidized thioredoxin <-> NADP+ + Reduced thioredoxin  (cytosol)
   Genes: SP70585_RS07945 or SP70585_RS07415

Methane metabolism
1. D-Xylulose-5-phosphate:formaldehyde glycolaldehydetransferase (X5PGAT)
   formaldehyde + D-xylulose 5-phosphate(2-) <-> glycerone + Glyceraldehyde 3-phosphate  (cytosol)

Unassigned
1. ATP:(R)-Glycerate 3-Phosphotransferase Ec:2.7.1.31 (r0339)
   ATP + D-glycerate -> 3-Phospho-D-glycerate + ADP + H+  (cytosol)
   Genes: SP70585_RS00180 or SP70585_RS05960 or SP70585_RS08920 or SP70585_RS03075